UMP biosynthesis via de novo pathway in Sulfurimonas sediminis

Class: Pyrimidine metabolism. Proteins placed by automatic annotation (unreviewed entries).

Sub-pathway: (S)-dihydroorotate from bicarbonate
Step 1 of 3: carbamoyl-phosphate synthase (glutamine-hydrolyzing) (EC 6.3.5.5); carbamoyl-phosphate synthase (ammonia) (EC 6.3.4.16). Genes: carB (FJR45_07920, A0A7M1B291)
  hydrogencarbonate + L-glutamine + 2 ATP + H2O = carbamoyl phosphate + L-glutamate + 2 ADP + phosphate + 2 H(+) [RHEA:18633]
  hydrogencarbonate + NH4(+) + 2 ATP = carbamoyl phosphate + 2 ADP + phosphate + 2 H(+) [RHEA:18029]
Step 2 of 3: aspartate carbamoyltransferase (EC 2.1.3.2). Genes: pyrB (FJR45_09445, A0A7M1B360)
  carbamoyl phosphate + L-aspartate = N-carbamoyl-L-aspartate + phosphate + H(+) [RHEA:20013]
Step 3 of 3: dihydroorotase (EC 3.5.2.3). Genes: pyrC (FJR45_03615, A0A7M1B013)
  (S)-dihydroorotate + H2O = N-carbamoyl-L-aspartate + H(+) [RHEA:24296]

Sub-pathway: orotate from (S)-dihydroorotate (quinone route)
Step 1 of 1: dihydroorotate dehydrogenase (quinone) (EC 1.3.5.2). Genes: pyrD (FJR45_04655, A0A7M1B3K9)
  (S)-dihydroorotate + a quinone = orotate + a quinol [RHEA:30187]

Sub-pathway: UMP from orotate
Step 1 of 2: orotate phosphoribosyltransferase (EC 2.4.2.10). Genes: pyrE (FJR45_12125, A0A7M1B4J7)
  orotidine 5'-phosphate + diphosphate = orotate + 5-phospho-alpha-D-ribose 1-diphosphate [RHEA:10380]
Step 2 of 2: orotidine-5'-phosphate decarboxylase (EC 4.1.1.23). Genes: pyrF (FJR45_07830, A0A7M1B2A9)
  orotidine 5'-phosphate + H(+) = UMP + CO2 [RHEA:11596]
